One subsystem of Gut microbiome atlas model msp_1179, a genome-scale metabolic model of unclassified Clostridiales 2 (metagenomic species pangenome msp_1179): 142 reactions.
The model file names no subsystems; reactions are grouped by the subsystem or pathway that their identifiers have in BiGG, VMH, KEGG or MetaCyc, so a group may be only a fragment of its pathway.

- Cl- [boundary] <-> Cl- [cytosol]. t_Cl, no gene assigned.
- Sulfate [boundary] <-> Sulfate [cytosol]. t_Sulfate, no gene assigned.
- Cu2+ [boundary] <-> Cu2+ [cytosol]. t_Cu2+, no gene assigned.
- Mg [boundary] <-> Mg [cytosol]. t_Mg, no gene assigned.
- Ca2+ [boundary] <-> Ca2+ [cytosol]. t_Ca2+, no gene assigned.
- NH3 [boundary] <-> NH3 [cytosol]. t_NH3, no gene assigned.
- H2O [boundary] <-> H2O [cytosol]. t_H2O, no gene assigned.
- Biomass [boundary] <-> Biomass [cytosol]. t_Biomass, no gene assigned.
- D-Lactate [boundary] <-> D-Lactate [cytosol]. t_D-Lactate, no gene assigned.
- Ethanol [boundary] <-> Ethanol [cytosol]. t_Ethanol, no gene assigned.
- Formate [boundary] <-> Formate [cytosol]. t_Formate, no gene assigned.
- H2 [boundary] <-> H2 [cytosol]. t_H2, no gene assigned.
- L-Lactate [boundary] <-> L-Lactate [cytosol]. t_L-Lactate, no gene assigned.
- Nitrite [boundary] <-> Nitrite [cytosol]. t_Nitrite, no gene assigned.
- Phosphate [boundary] <-> Phosphate [cytosol]. t_Phosphate, no gene assigned.
- Propionate [boundary] <-> Propionate [cytosol]. t_Propionate, no gene assigned.
- O2 [boundary] <-> O2 [cytosol]. t_O2, no gene assigned.
- D-Glucose [boundary] <-> D-Glucose [cytosol]. t_D-Glucose, no gene assigned.
- CO2 [boundary] <-> CO2 [cytosol]. t_CO2, no gene assigned.
- Acetate [boundary] <-> Acetate [cytosol]. t_Acetate, no gene assigned.
- Succinate [boundary] <-> Succinate [cytosol]. t_Succinate, no gene assigned.
- (S,S)-2,3-Butanediol [boundary] <-> (S,S)-2,3-Butanediol [cytosol]. t_(S,S)-2,3-Butanediol, no gene assigned.
- H2S [boundary] <-> H2S [cytosol]. t_H2S, no gene assigned.
- Fe2+ [boundary] <-> Fe2+ [cytosol]. t_Fe2, no gene assigned.
- fe3 [boundary] <-> fe3 [cytosol]. t_fe3, no gene assigned.
- Acetaldehyde [boundary] <-> Acetaldehyde [cytosol]. t_Acetaldehyde, no gene assigned.
- Adenosine [boundary] <-> Adenosine [cytosol]. t_Adenosine, no gene assigned.
- AMP [boundary] <-> AMP [cytosol]. t_AMP, no gene assigned.
- Amylotriose [boundary] <-> Amylotriose [cytosol]. t_Amylotriose, no gene assigned.
- BIOT [boundary] <-> BIOT [cytosol]. t_BIOT, no gene assigned.
- Choline [boundary] <-> Choline [cytosol]. t_Choline, no gene assigned.
- Cytidine [boundary] <-> Cytidine [cytosol]. t_Cytidine, no gene assigned.
- Cytosine [boundary] <-> Cytosine [cytosol]. t_Cytosine, no gene assigned.
- D-Alanine [boundary] <-> D-Alanine [cytosol]. t_DAlanine, no gene assigned.
- Deoxyadenosine [boundary] <-> Deoxyadenosine [cytosol]. t_Deoxyadenosine, no gene assigned.
- Deoxycytidine [boundary] <-> Deoxycytidine [cytosol]. t_Deoxycytidine, no gene assigned.
- Deoxyguanosine [boundary] <-> Deoxyguanosine [cytosol]. t_Deoxyguanosine, no gene assigned.
- Deoxyinosine [boundary] <-> Deoxyinosine [cytosol]. t_Deoxyinosine, no gene assigned.
- Deoxyuridine [boundary] <-> Deoxyuridine [cytosol]. t_Deoxyuridine, no gene assigned.
- D-Ribose [boundary] <-> D-Ribose [cytosol]. t_DRibose, no gene assigned.
- Glycerol [boundary] <-> Glycerol [cytosol]. t_Glycerol, no gene assigned.
- GSH [boundary] <-> GSH [cytosol]. t_GSH, no gene assigned.
- Guanine [boundary] <-> Guanine [cytosol]. t_Guanine, no gene assigned.
- H2S2O3 [boundary] <-> H2S2O3 [cytosol]. t_H2S2O3, no gene assigned.
- Heme [boundary] <-> Heme [cytosol]. t_Heme, no gene assigned.
- Homocysteine [boundary] <-> Homocysteine [cytosol]. t_Homocysteine, no gene assigned.
- HYXN [boundary] <-> HYXN [cytosol]. t_HYXN, no gene assigned.
- Inosine [boundary] <-> Inosine [cytosol]. t_Inosine, no gene assigned.
- LACT [boundary] <-> LACT [cytosol]. t_LACT, no gene assigned.
- L-Alanine [boundary] <-> L-Alanine [cytosol]. t_LAlanine, no gene assigned.
- L-Arabinose [boundary] <-> L-Arabinose [cytosol]. t_LArabinose, no gene assigned.
- L-Arginine [boundary] <-> L-Arginine [cytosol]. t_LArginine, no gene assigned.
- L-Asparagine [boundary] <-> L-Asparagine [cytosol]. t_LAsparagine, no gene assigned.
- L-Aspartate [boundary] <-> L-Aspartate [cytosol]. t_LAspartate, no gene assigned.
- L-Cysteine [boundary] <-> L-Cysteine [cytosol]. t_LCysteine, no gene assigned.
- L-Glutamate [boundary] <-> L-Glutamate [cytosol]. t_LGlutamate, no gene assigned.
- L-Glutamine [boundary] <-> L-Glutamine [cytosol]. t_LGlutamine, no gene assigned.
- L-Histidine [boundary] <-> L-Histidine [cytosol]. t_LHistidine, no gene assigned.
- L-Inositol [boundary] <-> L-Inositol [cytosol]. t_LInositol, no gene assigned.
- L-Isoleucine [boundary] <-> L-Isoleucine [cytosol]. t_LIsoleucine, no gene assigned.
- L-Leucine [boundary] <-> L-Leucine [cytosol]. t_LLeucine, no gene assigned.
- L-Lysine [boundary] <-> L-Lysine [cytosol]. t_LLysine, no gene assigned.
- L-Methionine [boundary] <-> L-Methionine [cytosol]. t_LMethionine, no gene assigned.
- L-Phenylalanine [boundary] <-> L-Phenylalanine [cytosol]. t_LPhenylalanine, no gene assigned.
- L-Threonine [boundary] <-> L-Threonine [cytosol]. t_LThreonine, no gene assigned.
- L-Tryptophan [boundary] <-> L-Tryptophan [cytosol]. t_LTryptophan, no gene assigned.
- L-Tyrosine [boundary] <-> L-Tyrosine [cytosol]. t_LTyrosine, no gene assigned.
- L-Valine [boundary] <-> L-Valine [cytosol]. t_LValine, no gene assigned.
- Maltose [boundary] <-> Maltose [cytosol]. t_Maltose, no gene assigned.
- Niacin [boundary] <-> Niacin [cytosol]. t_Niacin, no gene assigned.
- Ornithine [boundary] <-> Ornithine [cytosol]. t_Ornithine, no gene assigned.
- PPi [boundary] <-> PPi [cytosol]. t_PPi, no gene assigned.
- XAN [boundary] <-> XAN [cytosol]. t_XAN, no gene assigned.
- 5'-Deoxyadenosine [boundary] <-> 5'-Deoxyadenosine [cytosol]. t_5Deoxyadenosine, no gene assigned.
- Acetoacetate [boundary] <-> Acetoacetate [cytosol]. t_Acetoacetate, no gene assigned.
- BET [boundary] <-> BET [cytosol]. t_BET, no gene assigned.
- Cys-Gly [boundary] <-> Cys-Gly [cytosol]. t_CysGly, no gene assigned.
- Glycine [boundary] <-> Glycine [cytosol]. t_Glycine, no gene assigned.
- Glycolaldehyde [boundary] <-> Glycolaldehyde [cytosol]. t_Glycolaldehyde, no gene assigned.
- L-Proline [boundary] <-> L-Proline [cytosol]. t_LProline, no gene assigned.
- Maltohexaose [boundary] <-> Maltohexaose [cytosol]. t_Maltohexaose, no gene assigned.
- Methanol [boundary] <-> Methanol [cytosol]. t_Methanol, no gene assigned.
- N-Acetyl-D-glucosamine [boundary] <-> N-Acetyl-D-glucosamine [cytosol]. t_NAcetylDglucosamine, no gene assigned.
- Putrescine [boundary] <-> Putrescine [cytosol]. t_Putrescine, no gene assigned.
- Pyridoxal [boundary] <-> Pyridoxal [cytosol]. t_Pyridoxal, no gene assigned.
- Riboflavin [boundary] <-> Riboflavin [cytosol]. t_Riboflavin, no gene assigned.
- Sorbitol [boundary] <-> Sorbitol [cytosol]. t_Sorbitol, no gene assigned.
- Spermidine [boundary] <-> Spermidine [cytosol]. t_Spermidine, no gene assigned.
- Sucrose [boundary] <-> Sucrose [cytosol]. t_Sucrose, no gene assigned.
- Taurine [boundary] <-> Taurine [cytosol]. t_Taurine, no gene assigned.
- Thiamin [boundary] <-> Thiamin [cytosol]. t_Thiamin, no gene assigned.
- Thymidine [boundary] <-> Thymidine [cytosol]. t_Thymidine, no gene assigned.
- Uracil [boundary] <-> Uracil [cytosol]. t_Uracil, no gene assigned.
- Uridine [boundary] <-> Uridine [cytosol]. t_Uridine, no gene assigned.
- Mn2+ [boundary] <-> Mn2+ [cytosol]. t_Mn2+, no gene assigned.
- Fumarate [boundary] <-> Fumarate [cytosol]. t_Fumarate, no gene assigned.
- Adenine [boundary] <-> Adenine [cytosol]. t_Adenine, no gene assigned.
- Nicotinamide [boundary] <-> Nicotinamide [cytosol]. t_Nicotinamide, no gene assigned.
- 4-Hydroxybenzoate [boundary] <-> 4-Hydroxybenzoate [cytosol]. t_4-Hydroxybenzoate, no gene assigned.
- Co2+ [boundary] <-> Co2+ [cytosol]. t_Co2+, no gene assigned.
- D-Glutamate [boundary] <-> D-Glutamate [cytosol]. t_D-Glutamate, no gene assigned.
- Chorismate [boundary] <-> Chorismate [cytosol]. t_Chorismate, no gene assigned.
- Folate [boundary] <-> Folate [cytosol]. t_Folate, no gene assigned.
- N-Acetyl-D-mannosamine [boundary] <-> N-Acetyl-D-mannosamine [cytosol]. t_N-Acetyl-D-mannosamine, no gene assigned.
- Siroheme [boundary] <-> Siroheme [cytosol]. t_Siroheme, no gene assigned.
- Menaquinone 7 [boundary] <-> Menaquinone 7 [cytosol]. t_Menaquinone 7, no gene assigned.
- NADH [cytosol] + 5 H+ [cytosol] + Menaquinone 7 [cytosol] -> NAD [cytosol] + mql7 [cytosol] + 4 H+ [extracellularC]. NADH dehydrogenase (menaquinone-7 & 4 protons) (EC 1.6.5.3), no gene assigned.
- NADH [cytosol] + 3 H+ [cytosol] + Menaquinone 7 [cytosol] -> NAD [cytosol] + mql7 [cytosol] + 2 H+ [extracellularC]. NADH dehydrogenase (Menaquinone 7 & 2 protons), no gene assigned.
- 2-Demethylmenaquinone 8 [boundary] <-> 2-Demethylmenaquinone 8 [cytosol]. t_2-Demethylmenaquinone 8, no gene assigned.
- NADH [cytosol] + 2-Demethylmenaquinone 8 [cytosol] + H+ [extracellularC] -> NAD [cytosol] + 2-Demethylmenaquinol 8 [cytosol]. NADH dehydrogenase (demethylmenaquinone-8 & 3 protons) (periplasm) (EC 1.6.5.3), no gene assigned.
- NADH [cytosol] + 3.8 H+ [cytosol] + 2-Demethylmenaquinone 8 [cytosol] -> NAD [cytosol] + 2-Demethylmenaquinol 8 [cytosol] + 2.8 H+ [extracellularC]. NADH dehydrogenase (demethylmenaquinone-8 & 2.8 protons) (EC 1.6.5.3), no gene assigned.
- Menaquinone 8 [boundary] <-> Menaquinone 8 [cytosol]. t_Menaquinone 8, no gene assigned.
- NADH [cytosol] + 4 H+ [cytosol] + Menaquinone 8 [cytosol] -> NAD [cytosol] + Menaquinol 8 [cytosol] + 3 H+ [extracellularC]. NADH dehydrogenase (menaquinone-8 & 3 protons) (periplasm) (EC 1.6.5.3), no gene assigned.
- NADH [cytosol] + 3 H+ [cytosol] + Menaquinone 8 [cytosol] -> NAD [cytosol] + Menaquinol 8 [cytosol] + 2 H+ [extracellularC]. NADH dehydrogenase (menaquinone-8 & 2 protons) (EC 1.6.5.3), no gene assigned.
- Ubiquinone-8 [boundary] <-> Ubiquinone-8 [cytosol]. t_Ubiquinone-8, no gene assigned.
- 2-Oxobutyrate [boundary] <-> 2-Oxobutyrate [cytosol]. t_2-Oxobutyrate, no gene assigned.
- 3MOP [boundary] <-> 3MOP [cytosol]. t_3MOP, no gene assigned.
- Neu5Ac [boundary] <-> Neu5Ac [cytosol]. t_Neu5Ac, no gene assigned.
- Glycerol-3-phosphate [boundary] <-> Glycerol-3-phosphate [cytosol]. t_Glycerol-3-phosphate, no gene assigned.
- H+ [boundary] <-> H+ [cytosol]. t_H+, no gene assigned.
- Nicotinamide ribonucleotide [boundary] <-> Nicotinamide ribonucleotide [cytosol]. t_Nicotinamide ribonucleotide, no gene assigned.
- PAN [boundary] <-> PAN [cytosol]. t_PAN, no gene assigned.
- Pyridoxal phosphate [boundary] <-> Pyridoxal phosphate [cytosol]. t_Pyridoxal phosphate, no gene assigned.
- Zn2+ [boundary] <-> Zn2+ [cytosol]. t_Zn2+, no gene assigned.
- 1,2-Diacyl-sn-glycerol dioctadecanoyl [boundary] <-> 1,2-Diacyl-sn-glycerol dioctadecanoyl [cytosol]. t_1,2-Diacyl-sn-glycerol dioctadecanoyl, no gene assigned.
- meso-2,6-Diaminopimelate [boundary] <-> meso-2,6-Diaminopimelate [cytosol]. t_meso-2,6-Diaminopimelate, no gene assigned.
- L-Serine [boundary] <-> L-Serine [cytosol]. t_L-Serine, no gene assigned.
- D-Fructose [boundary] <-> D-Fructose [cytosol]. t_D-Fructose, no gene assigned.
- beta D-Galactose [boundary] <-> beta D-Galactose [cytosol]. t_beta D-Galactose, no gene assigned.
- Arabinan [boundary] <-> Arabinan [cytosol]. t_Arabinan, no gene assigned.
- Starch [boundary] <-> Starch [cytosol]. t_Starch, no gene assigned.
- octanoate [boundary] <-> octanoate [cytosol]. t_octanoate, no gene assigned.
- Amylose [boundary] <-> Amylose [cytosol]. t_Amylose, no gene assigned.
- Isovaleric acid [boundary] <-> Isovaleric acid [cytosol]. t_Isovaleric_acid, no gene assigned.
- H2O2 [boundary] <-> H2O2 [cytosol]. t_H2O2, no gene assigned.
- NO [boundary] <-> NO [cytosol]. t_Nitric_oxide, no gene assigned.
- NADH [cytosol] + 4 H+ [cytosol] + Ubiquinone-8 [cytosol] -> NAD [cytosol] + Ubiquinol-8 [cytosol] + 3 H+ [extracellularC]. NADH dehydrogenase (ubiquinone-8 & 3 protons) (periplasm) (EC 1.6.5.3), no gene assigned.
- QH2 [cytosol] -> Q [cytosol] + 2 H+ [extracellularC]. NADH:ubiquinone oxidoreductase (EC 1.6.5.3, 1.6.99.3), no gene assigned.
- NADH [cytosol] + 5 H+ [cytosol] + Ubiquinone-8 [cytosol] -> NAD [cytosol] + Ubiquinol-8 [cytosol] + 4 H+ [extracellularC]. NADH dehydrogenase (ubiquinone-8 & 4 protons) (EC 1.6.5.3), no gene assigned.
- NADH [cytosol] + 5 H+ [cytosol] + methylmenaquinone 7 [cytosol] -> NAD [cytosol] + methymenaquinol 7 [cytosol] + 4 H+ [extracellularC]. NADH dehydrogenase (methylmenaquinone-7 & 4 protons) (EC 1.6.5.3), no gene assigned.
- NADH [cytosol] + 4.5 H+ [cytosol] + Ubiquinone-8 [cytosol] -> NAD [cytosol] + Ubiquinol-8 [cytosol] + 3.5 H+ [extracellularC]. NADH dehydrogenase (ubiquinone-8 & 3.5 protons) (EC 1.6.5.3), no gene assigned.
- Sulfite [boundary] <-> Sulfite [cytosol]. t_Sulfite, no gene assigned.

Subsystem: Transport